Organism: Colletotrichum orchidophilum. Proteins placed by automatic annotation (unreviewed entries).

Sub-pathway: 3,4-dihydroxybenzoate from 3-dehydroquinate
Step 1 of 2: 3-dehydroquinate dehydratase (EC 4.2.1.10). Genes: qutE (CORC01_05219, A0A1G4BDA0)
  3-dehydroquinate = 3-dehydroshikimate + H2O [RHEA:21096]

Pathway: 3,4-dihydroxybenzoate biosynthesis (aromatic compound metabolism) in Colletotrichum orchidophilum.
